A KEGG organism pathway
Organism: Yersinia frederiksenii (Prokaryotes > Bacteria > Enterobacteria > Yersinia)
The steps and any description are KEGG's general ones. This genome's genes are matched to them by orthology.

[Reactions]
* Benzoyl phosphate => Benzoate. Benzoyl phosphate + H2O <=> Benzoate + Orthophosphate (R01421, EC 3.6.1.7). Catalysed by acylphosphatase: yccX (AW19_1639).
* Phenol => 4-Hydroxybenzoate. 4-Hydroxybenzoate <=> Phenol + CO2 (R01238, EC 4.1.1.61). Catalysed by flavin prenyltransferase: AW19_1885.

This pathway is Aminobenzoate degradation - Yersinia frederiksenii.
KEGG pathway yfr00627
Class: Metabolism > Xenobiotics biodegradation and metabolism
